Organism: Paraburkholderia diazotrophica. Proteins placed by automatic annotation (unreviewed entries).

Member: enoyl-[acyl-carrier-protein] reductase (NADH) (EC 1.3.1.9). Genes: SAMN05192539_1005187 (A0A1H6V1K4), SAMN05192539_101393 (A0A1H6ZXG9)
  a 2,3-saturated acyl-[ACP] + NAD(+) = a (2E)-enoyl-[ACP] + NADH + H(+) [RHEA:10240]
Member: beta-ketoacyl-[acyl-carrier-protein] synthase III (EC 2.3.1.180). Genes: fabH (SAMN05192539_101270, A0A1H6ZHC0)
  malonyl-[ACP] + acetyl-CoA + H(+) = 3-oxobutanoyl-[ACP] + CO2 + CoA [RHEA:12080]
Member: 3-oxoacyl-[acyl-carrier-protein] reductase (EC 1.1.1.100). Genes: SAMN05192539_101272 (A0A1H6ZFR7)
  a (3R)-hydroxyacyl-[ACP] + NADP(+) = a 3-oxoacyl-[ACP] + NADPH + H(+) [RHEA:17397]
Member: beta-ketoacyl-[acyl-carrier-protein] synthase I (EC 2.3.1.41); beta-ketoacyl-[acyl-carrier-protein] synthase II (EC 2.3.1.179). Genes: SAMN05192539_101274 (A0A1H6ZQB2)
  a fatty acyl-[ACP] + malonyl-[ACP] + H(+) = a 3-oxoacyl-[ACP] + holo-[ACP] + CO2 [RHEA:22836]
  (9Z)-hexadecenoyl-[ACP] + malonyl-[ACP] + H(+) = 3-oxo-(11Z)-octadecenoyl-[ACP] + holo-[ACP] + CO2 [RHEA:55040]
Other members. Genes: SAMN05192539_10064 (A0A1H6VIR5), acpP (SAMN05192539_101273, A0A1H6ZQ94), acpP (SAMN05192539_1014116, A0A1H7AG21), SAMN05192539_101662 (A0A1H7B3E5)

Pathway: fatty acid biosynthesis (lipid metabolism) in Paraburkholderia diazotrophica.
